Organism: Marchantia polymorpha
Source: MapMan bin assignment (PLAZA 5.0)

Genes assigned to this bin (2):
- Mapoly0159s0029
- Mapoly0198s0008

MapMan bin: Cell cycle organisation > cell cycle control > regulation > transcription factor (DEL)
Identifier: 13.1.2.3
Parent bin: Cell cycle organisation > cell cycle control > regulation
